# Amino acid metabolism > degradation > gamma-aminobutyrate (GABA) > succinate formation

Organism: Triticum turgidum
Source: MapMan bin assignment (PLAZA 5.0)

Amino acid metabolism > degradation > gamma-aminobutyrate (GABA) > succinate formation > NAD-dependent succinic semialdehyde dehydrogenase (1):
TRITD6Av1G059700

Identifier: 4.2.2.2
Parent bin: Amino acid metabolism > degradation > gamma-aminobutyrate (GABA)
Child terms with annotated genes: Amino acid metabolism > degradation > gamma-aminobutyrate (GABA) > succinate formation > NAD-dependent succinic semialdehyde dehydrogenase (1)
